Organism: Blastomyces gilchristii SLH14081. Proteins placed by automatic annotation (unreviewed entries).

Member: UDP-glucose--hexose-1-phosphate uridylyltransferase (EC 2.7.7.12). Genes: BDBG_00633 (A0A179U844)
  alpha-D-galactose 1-phosphate + UDP-alpha-D-glucose = alpha-D-glucose 1-phosphate + UDP-alpha-D-galactose [RHEA:13989]
Member: UDP-glucose 4-epimerase (EC 5.1.3.2). Genes: BDBG_08907 (A0A179V2W2)
  UDP-alpha-D-glucose = UDP-alpha-D-galactose [RHEA:22168]

Pathway: galactose metabolism (carbohydrate metabolism) in Blastomyces gilchristii SLH14081.
